3-deoxy-D-manno-octulosonate biosynthesis in Salipiger profundus

Class: Carbohydrate biosynthesis. Proteins placed by automatic annotation (unreviewed entries).

Sub-pathway: 3-deoxy-D-manno-octulosonate from D-ribulose 5-phosphate
Step 2 of 3: 3-deoxy-8-phosphooctulonate synthase (EC 2.5.1.55). Genes: kdsA (Ga0080559_TMP1975, A0A1U7D3N7)
  D-arabinose 5-phosphate + phosphoenolpyruvate + H2O = 3-deoxy-alpha-D-manno-2-octulosonate-8-phosphate + phosphate [RHEA:14053]
